methylglyoxal degradation I

Organism: Theobroma cacao
Source: CocoaCyc enzyme list, placed on PMN pathways by enzyme name (computationally predicted pathway/genome database)

Reactions in order:
1. methylglyoxal + glutathione => (R)-S-lactoylglutathione (EC 4.4.1.5; GLYOXI-RXN)
   enzyme: glyoxalase I, encoded by Thecc.09G349000, Thecc.06G222400, Thecc.07G033600, Thecc.09G043300, Thecc.01G404300, Thecc.09G104700, Thecc.01G022400, Thecc.04G232900, Thecc.04G055500
   follows step 2
2. (R)-S-lactoylglutathione + H2O => H+ + glutathione + (R)-lactate (EC 3.1.2.6; GLYOXII-RXN)
   enzyme: Hydroxyacylglutathione hydrolase, encoded by Thecc.10G186600, Thecc.10G034800, Thecc.02G224800, Thecc.04G174600, Thecc.04G174400
3. a ubiquinone + (R)-lactate [in] => a ubiquinol + pyruvate [in] (EC 1.1.5.12; DLACTDEHYDROGFAD-RXN; location: inner membrane (sensu Gram-negative Bacteria))
   enzyme: D-lactate dehydrogenase (quionone), encoded by Thecc.05G183400

Genes (15): Thecc.09G349000, Thecc.06G222400, Thecc.07G033600, Thecc.09G043300, Thecc.01G404300, Thecc.09G104700, Thecc.01G022400, Thecc.04G232900, Thecc.04G055500, Thecc.10G186600, Thecc.10G034800, Thecc.02G224800, Thecc.04G174600, Thecc.04G174400, Thecc.05G183400

Identifier: PWY-5386
Pathway class: Methylglyoxal Detoxification
Linked pathways: pyruvate -> pyruvate decarboxylation to acetyl CoA; methylglyoxal -> L-threonine degradation III (to methylglyoxal)
Evidence in the reference record: experimental

Summary (from the reference record of this pathway):
General Information: The glyoxalase system consists of two enzymes, lactoylglutathione lyase (glyoxalase I, EC 4.4.1.5) and hydroxyacylglutathione hydrolase (glyoxalase II, EC 3.1.2.6) that act coordinately to convert a variety of α-keto aldehydes into hydroxyacids in the presence of glutathione. Glyoxalase I, a Zn(II) or Ni(II) metalloprotein, is capable of forming (2-hydroxyacyl)-glutathione from a variety of α-ketoaldehydes in the presence of glutathione. These glutathione thiolesters are then hydrolyzed by glyoxalase II to form free hydroxyacids and simultaneously regenerate glutathione. The glyoxalase system has been found in all organisms studied to date; however, its exact role in the cell has still not been clearly defined. Although glyoxalase I and II can utilize a number of 2-oxoaldehydes, the primary physiological substrate of the glyoxalase system appears to be methylglyoxal (MG), a cytotoxic compound formed primarily as a byproduct of carbohydrate and lipid metabolism [PMID 2021650, 7213621, 8805566]. MG is both mutagenic and cytotoxic: it reacts with DNA to form modified guanylate residues and interstrand crosslinks; MG also reacts with proteins to form glycosylamine derivatives of arginine and lysine and hemithioacetals with cysteines. Therefore it has been postulated that one of the main roles of the glyoxalase system is the glutathione-based detoxification of MG.
